Organism: Winogradskyella thalassocola. Proteins placed by automatic annotation (unreviewed entries).

Sub-pathway: sn-glycerol 3-phosphate from glycerol
Step 1 of 1: glycerol kinase (EC 2.7.1.30). Genes: glpK (SAMN04489796_104129, A0A1G8F313)
  glycerol + ATP = sn-glycerol 3-phosphate + ADP + H(+) [RHEA:21644]

Pathway: glycerol degradation via glycerol kinase pathway (polyol metabolism) in Winogradskyella thalassocola.
